IMP biosynthesis via salvage pathway in Methylobacterium phyllostachyos

Class: Purine metabolism. Proteins placed by automatic annotation (unreviewed entries).

Sub-pathway: IMP from hypoxanthine
Step 1 of 1: hypoxanthine phosphoribosyltransferase (EC 2.4.2.8). Genes: SAMN05216360_10739 (A0A1H0A126)
  IMP + diphosphate = hypoxanthine + 5-phospho-alpha-D-ribose 1-diphosphate [RHEA:17973]
  GMP + diphosphate = guanine + 5-phospho-alpha-D-ribose 1-diphosphate [RHEA:25424]
